# RNA biosynthesis > RNA polymerase II-dependent transcription > transcription co-activation > TAF module shared with SAGA/TFIId complexes > component TAF10

Organism: Quercus lobata
Source: MapMan bin assignment (PLAZA 5.0)

Genes assigned to this bin (3):
- LOC115986100 (transcription initiation factor TFIID subunit 10-like)
- QL12p013723
- QL02p017669

Identifier: 15.3.4.1.4
Parent bin: RNA biosynthesis > RNA polymerase II-dependent transcription > transcription co-activation > TAF module shared with SAGA/TFIId complexes
